Organism: Lujinxingia vulgaris. Proteins placed by automatic annotation (unreviewed entries).

Sub-pathway: (R)-pantoate from 3-methyl-2-oxobutanoate
Step 1 of 2: 3-methyl-2-oxobutanoate hydroxymethyltransferase (EC 2.1.2.11). Genes: panB (FRC98_14570, A0A5C6X241)
  (6R)-5,10-methylene-5,6,7,8-tetrahydrofolate + 3-methyl-2-oxobutanoate + H2O = 2-dehydropantoate + (6S)-5,6,7,8-tetrahydrofolate [RHEA:11824]

Sub-pathway: (R)-pantothenate from (R)-pantoate and beta-alanine
Step 1 of 1: pantoate--beta-alanine ligase (AMP-forming) (EC 6.3.2.1). Genes: panC (FRC98_14565, A0A5C6XCQ2)
  (R)-pantoate + beta-alanine + ATP = (R)-pantothenate + AMP + diphosphate + H(+) [RHEA:10912]

Pathway: (R)-pantothenate biosynthesis (cofactor biosynthesis) in Lujinxingia vulgaris.
